AMP biosynthesis via de novo pathway in Hansschlegelia beijingensis

Class: Purine metabolism. Proteins placed by automatic annotation (unreviewed entries).

Sub-pathway: AMP from IMP
Step 1 of 2: adenylosuccinate synthase (EC 6.3.4.4). Genes: purA (GGR24_001311, A0A7W6CYL5)
  IMP + L-aspartate + GTP = N(6)-(1,2-dicarboxyethyl)-AMP + GDP + phosphate + 2 H(+) [RHEA:15753]
Step 2 of 2: adenylosuccinate lyase (EC 4.3.2.2). Genes: GGR24_002227 (A0A7W6D3Q6)
  (2S)-2-[5-amino-1-(5-phospho-beta-D-ribosyl)imidazole-4-carboxamido]succinate = 5-amino-1-(5-phospho-beta-D-ribosyl)imidazole-4-carboxamide + fumarate [RHEA:23920]
  N(6)-(1,2-dicarboxyethyl)-AMP = fumarate + AMP [RHEA:16853]
